Organism: Geobacter sulfurreducens PCA. Proteins placed by automatic annotation (unreviewed entries).

Sub-pathway: D-glyceraldehyde 3-phosphate and glycerone phosphate from D-glucose
Step 3 of 4: 6-phosphofructokinase (EC 2.7.1.11). Genes: pfkA (GSU2068, Q74BH3), pfk-1 (GSU1703, Q74CH0)
  beta-D-fructose 6-phosphate + ATP = beta-D-fructose 1,6-bisphosphate + ADP + H(+) [RHEA:16109]

Sub-pathway: D-glyceraldehyde 3-phosphate from glycerone phosphate
Step 1 of 1: triose-phosphate isomerase (EC 5.3.1.1). Genes: tpi (GSU3627, I7EP62)
  D-glyceraldehyde 3-phosphate = dihydroxyacetone phosphate [RHEA:18585]

Sub-pathway: pyruvate from D-glyceraldehyde 3-phosphate
Step 2 of 5: phosphoglycerate kinase (EC 2.7.2.3). Genes: pgk (GSU3628, I7FK92)
  (2R)-3-phosphoglycerate + ATP = (2R)-3-phospho-glyceroyl phosphate + ADP [RHEA:14801]
Step 5 of 5: pyruvate kinase (EC 2.7.1.40). Genes: pyk (GSU3331, Q747D6)
  pyruvate + ATP = phosphoenolpyruvate + ADP + H(+) [RHEA:18157]

Pathway: glycolysis (carbohydrate degradation) in Geobacter sulfurreducens PCA.
